Scf00340.g15817 targets
Utricularia gibba, PlantRegMap

Method: promoter motif matches that lie in conserved elements or pass the FunTFBS conservation filter

Targets with a functional binding site (FunTFBS) (132):
Scf00601.g19958, Scf00807.g21930, Scf00667.g20635, Scf00202.g12413, Scf00361.g16270, Scf00035.g4195, Scf00606.g20018, Scf00131.g9931, Scf00124.g9662, Scf00490.g18548, Scf00925.g22761, Scf00121.g9493, Scf00026.g3355, Scf00124.g9638, Scf00313.g15260, Scf00192.g12048, Scf00084.g7582, Scf00087.g7776, Scf00121.g9494, Scf00150.g10658, Scf00215.g12822, Scf00088.g7815, Scf00092.g8047, Scf00030.g3800, Scf00435.g17628,
Scf01026.g23337, Scf00714.g21065, Scf00001.g95, Scf00117.g9283, Scf00041.g4705, Scf00030.g3801, Scf00213.g12755, Scf00200.g12327, Scf00480.g18344, Scf00156.g10875, Scf00170.g11427, Scf00563.g19485, Scf00077.g7186, Scf00116.g9246, Scf00102.g8578, Scf00126.g9743, Scf00608.g20044, Scf00121.g9499, Scf01183.g24072, Scf00040.g4652, Scf00895.g22561, Scf00543.g19268, Scf00159.g10973, Scf01134.g23868, Scf00954.g22935,
Scf00435.g17629, Scf00003.g728, Scf00764.g21545, Scf00303.g15083, Scf00049.g5397, Scf00880.g22454, Scf00077.g7185, Scf00061.g6231, Scf00208.g12602, Scf00004.g831, Scf00130.g9903, Scf00042.g4867, Scf00343.g15891, Scf00416.g17293, Scf00110.g8970, Scf00092.g8043, Scf00110.g8969, Scf00024.g3168, Scf00012.g1873, Scf01114.g23775, Scf00002.g440, Scf00088.g7814, Scf00162.g11135, Scf00202.g12412, Scf00056.g5902,
Scf00205.g12516, Scf00020.g2772, Scf00943.g22859, Scf00571.g19603, Scf00974.g23054, Scf00117.g9282, Scf00487.g18473, Scf00104.g8683, Scf00613.g20089, Scf00536.g19164, Scf00157.g10921, Scf00025.g3328, Scf00041.g4704, Scf00297.g14957, Scf00140.g10260, Scf00474.g18263, Scf00170.g11428, Scf00096.g8249, Scf01027.g23343, Scf00056.g5868, Scf00077.g7166, Scf00350.g16038, Scf00040.g4625, Scf00375.g16515, Scf00042.g4798,
Scf00606.g20019, Scf00205.g12514, Scf00061.g6263, Scf00789.g21780, Scf00001.g226, Scf00157.g10922, Scf00118.g9349, Scf00003.g708, Scf00545.g19286, Scf00160.g11064, Scf00004.g890, Scf00048.g5301, Scf00948.g22890, Scf00191.g12020, Scf00073.g6922, Scf00500.g18677, Scf00253.g13853, Scf00215.g12821, Scf00303.g15082, Scf00322.g15443, Scf00897.g22582, Scf00407.g17136, Scf00340.g15817, Scf00213.g12756, Scf00276.g14432,
Scf00802.g21891, Scf00092.g8048, Scf00789.g21781, Scf00895.g22562, Scf00407.g17128, Scf00031.g3896, Scf00053.g5682

Targets with a motif in a conserved element (602):
Scf00078.g7259, Scf00124.g9630, Scf00910.g22656, Scf00134.g10079, Scf00132.g9974, Scf00120.g9458, Scf00153.g10750, Scf00185.g11829, Scf00976.g23068, Scf00007.g1214, Scf00586.g19796, Scf00102.g8583, Scf00078.g7222, Scf00009.g1585, Scf01120.g23803, Scf00003.g718, Scf00321.g15426, Scf00253.g13863, Scf00194.g12124, Scf00088.g7799, Scf00153.g10768, Scf00030.g3798, Scf00915.g22696, Scf00309.g15199, Scf00029.g3720,
Scf00129.g9852, Scf00198.g12255, Scf00964.g22998, Scf00079.g7302, Scf00091.g7968, Scf00215.g12835, Scf00564.g19510, Scf00848.g22229, Scf00199.g12311, Scf00074.g7008, Scf00133.g10042, Scf00947.g22886, Scf00092.g8000, Scf00068.g6655, Scf01007.g23228, Scf00170.g11419, Scf00086.g7691, Scf00046.g5146, Scf00194.g12109, Scf00028.g3573, Scf00005.g1052, Scf00629.g20241, Scf00063.g6383, Scf00018.g2605, Scf00116.g9274,
Scf00750.g21412, Scf00001.g300, Scf00199.g12303, Scf00077.g7156, Scf00164.g11218, Scf00242.g13595, Scf00163.g11156, Scf00086.g7706, Scf00635.g20309, Scf00103.g8620, Scf00468.g18180, Scf00455.g17964, Scf00722.g21144, Scf00574.g19646, Scf00036.g4336, Scf00845.g22207, Scf00066.g6533, Scf00162.g11120, Scf00065.g6493, Scf00019.g2747, Scf00469.g18183, Scf00444.g17794, Scf00624.g20184, Scf00012.g1822, Scf00010.g1681,
Scf01160.g23998, Scf00145.g10447, Scf00439.g17696, Scf00020.g2792, Scf00025.g3314, Scf00453.g17931, Scf00248.g13736, Scf00072.g6880, Scf00164.g11203, Scf01306.g24463, Scf00002.g477, Scf00052.g5590, Scf01003.g23206, Scf00347.g15972, Scf00140.g10267, Scf00199.g12301, Scf00001.g125, Scf00828.g22077, Scf00304.g15093, Scf00146.g10475, Scf00058.g6055, Scf00439.g17695, Scf00030.g3819, Scf00112.g9077, Scf00005.g1053,
Scf00742.g21338, Scf00025.g3336, Scf00309.g15211, Scf00078.g7226, Scf00590.g19842, Scf00107.g8795, Scf00238.g13495, Scf00036.g4311, Scf00371.g16451, Scf00348.g15981, Scf00501.g18686, Scf00190.g12004, Scf00513.g18859, Scf00702.g20960, Scf00038.g4513, Scf00424.g17428, Scf00589.g19827, Scf01089.g23670, Scf00009.g1549, Scf01222.g24216, Scf00254.g13884, Scf00170.g11398, Scf00305.g15127, Scf00906.g22632, Scf00057.g5975,
Scf00248.g13729, Scf00288.g14740, Scf00069.g6763, Scf00776.g21660, Scf00688.g20814, Scf00097.g8329, Scf00488.g18500, Scf00355.g16144, Scf00968.g23025, Scf00181.g11714, Scf00108.g8851, Scf00008.g1342, Scf00400.g17021, Scf00666.g20634, Scf00173.g11509, Scf00024.g3221, Scf00121.g9489, Scf00530.g19078, Scf00122.g9540, Scf00390.g16803, Scf00027.g3467, Scf00194.g12129, Scf00027.g3513, Scf00112.g9073, Scf00018.g2549,
Scf00503.g18714, Scf00348.g15983, Scf00425.g17450, Scf00094.g8156, Scf00190.g11967, Scf00103.g8625, Scf00068.g6666, Scf00124.g9663, Scf00353.g16112, Scf00019.g2652, Scf00517.g18928, Scf00701.g20946, Scf00211.g12689, Scf00058.g6063, Scf01166.g24018, Scf00564.g19512, Scf00766.g21559, Scf00300.g15009, Scf00021.g2960, Scf00108.g8843, Scf00242.g13596, Scf00001.g202, Scf00221.g13016, Scf00295.g14873, Scf00156.g10878,
Scf00108.g8855, Scf00008.g1391, Scf00196.g12180, Scf00129.g9851, Scf00126.g9731, Scf00485.g18446, Scf00247.g13711, Scf00078.g7232, Scf00005.g1010, Scf00160.g11049, Scf00108.g8838, Scf01002.g23198, Scf00031.g3923, Scf00441.g17726, Scf00321.g15418, Scf00001.g128, Scf00340.g15820, Scf00422.g17409, Scf00192.g12049, Scf00418.g17342, Scf00016.g2386, Scf00051.g5539, Scf00520.g18970, Scf00335.g15722, Scf01019.g23288,
Scf00173.g11479, Scf00004.g811, Scf00061.g6251, Scf00124.g9640, Scf00082.g7455, Scf00204.g12482, Scf00422.g17395, Scf00457.g18013, Scf00006.g1153, Scf00323.g15463, Scf00122.g9528, Scf00828.g22076, Scf00054.g5754, Scf00069.g6754, Scf00028.g3530, Scf00400.g17003, Scf00229.g13242, Scf00163.g11150, Scf00080.g7323, Scf00004.g849, Scf00006.g1171, Scf00008.g1385, Scf00192.g12047, Scf00012.g1910, Scf00022.g3011,
Scf00070.g6807, Scf00061.g6267, Scf01166.g24017, Scf00396.g16931, Scf00051.g5540, Scf00030.g3799, Scf00050.g5457, Scf00079.g7301, Scf00342.g15873, Scf00341.g15856, Scf00728.g21209, Scf01089.g23668, Scf00095.g8198, Scf01067.g23563, Scf00196.g12195, Scf00288.g14717, Scf00448.g17858, Scf00040.g4648, Scf00244.g13640, Scf00052.g5607, Scf00164.g11217, Scf00057.g5974, Scf00559.g19441, Scf00028.g3601, Scf00017.g2419,
Scf00405.g17109, Scf00116.g9271, Scf00111.g9027, Scf00196.g12181, Scf00285.g14666, Scf00823.g22029, Scf00325.g15520, Scf00896.g22568, Scf00621.g20162, Scf00073.g6944, Scf00543.g19259, Scf00411.g17208, Scf00098.g8369, Scf00016.g2303, Scf00927.g22771, Scf00353.g16110, Scf00040.g4642, Scf00215.g12836, Scf00783.g21720, Scf00022.g2991, Scf00812.g21956, Scf00475.g18274, Scf00234.g13392, Scf00205.g12518, Scf00139.g10224,
Scf00206.g12548, Scf00529.g19058, Scf00229.g13238, Scf00386.g16740, Scf00336.g15751, Scf00405.g17108, Scf00291.g14795, Scf00840.g22158, Scf00094.g8144, Scf00397.g16959, Scf00340.g15814, Scf00229.g13246, Scf00146.g10489, Scf00001.g339, Scf01045.g23439, Scf00917.g22710, Scf00031.g3895, Scf00378.g16600, Scf00236.g13455, Scf00018.g2589, Scf00134.g10080, Scf00557.g19431, Scf00776.g21661, Scf00396.g16932, Scf00735.g21282,
Scf00213.g12765, Scf00203.g12442, Scf00941.g22843, Scf00348.g15982, Scf00474.g18266, Scf00005.g986, Scf00053.g5700, Scf00132.g9961, Scf00098.g8390, Scf00017.g2420, Scf00073.g6940, Scf00212.g12730, Scf00907.g22640, Scf00218.g12957, Scf00002.g445, Scf00169.g11387, Scf00040.g4688, Scf00213.g12768, Scf00452.g17913, Scf00079.g7299, Scf00742.g21339, Scf00028.g3561, Scf00389.g16796, Scf00099.g8403, Scf00158.g10961,
Scf00003.g667, Scf00001.g244, Scf00036.g4362, Scf00039.g4569, Scf00206.g12549, Scf00002.g476, Scf00274.g14371, Scf00122.g9543, Scf00106.g8776, Scf00160.g11048, Scf00252.g13841, Scf00415.g17272, Scf00088.g7795, Scf00990.g23155, Scf00728.g21208, Scf00030.g3782, Scf00727.g21202, Scf00503.g18716, Scf00658.g20554, Scf00564.g19513, Scf01222.g24218, Scf00158.g10960, Scf00687.g20807, Scf00021.g2933, Scf00053.g5699,
Scf00158.g10948, Scf00004.g800, Scf00127.g9752, Scf00127.g9778, Scf00733.g21257, Scf00120.g9459, Scf00019.g2706, Scf00012.g1909, Scf00033.g4045, Scf00160.g11038, Scf00115.g9182, Scf00248.g13735, Scf00033.g4096, Scf00678.g20740, Scf00094.g8157, Scf01084.g23641, Scf00188.g11930, Scf00371.g16456, Scf00153.g10753, Scf00668.g20653, Scf00008.g1404, Scf00837.g22129, Scf00226.g13158, Scf00051.g5505, Scf00026.g3356,
Scf00640.g20352, Scf00089.g7866, Scf00001.g285, Scf00803.g21898, Scf00094.g8129, Scf00448.g17857, Scf00031.g3939, Scf00390.g16804, Scf00148.g10578, Scf00640.g20357, Scf00706.g20995, Scf00115.g9193, Scf00963.g22997, Scf00618.g20129, Scf00038.g4527, Scf00668.g20650, Scf00083.g7568, Scf00952.g22917, Scf00767.g21577, Scf00493.g18575, Scf00013.g1990, Scf00035.g4267, Scf00640.g20353, Scf00586.g19791, Scf00005.g1021,
Scf00005.g1004, Scf00590.g19841, Scf00627.g20211, Scf00221.g13015, Scf00157.g10898, Scf00696.g20898, Scf00039.g4577, Scf00545.g19287, Scf00146.g10481, Scf00001.g240, Scf00012.g1853, Scf00594.g19880, Scf00410.g17186, Scf00562.g19477, Scf00253.g13857, Scf00153.g10757, Scf00540.g19212, Scf00021.g2962, Scf00077.g7173, Scf00027.g3518, Scf00034.g4190, Scf00145.g10428, Scf00007.g1213, Scf00153.g10772, Scf00146.g10468,
Scf00552.g19356, Scf00004.g891, Scf00906.g22631, Scf00390.g16812, Scf00504.g18718, Scf00786.g21751, Scf00058.g6069, Scf00690.g20840, Scf00242.g13603, Scf00081.g7440, Scf00033.g4044, Scf00151.g10700, Scf00003.g724, Scf00011.g1722, Scf00035.g4275, Scf00274.g14377, Scf00095.g8184, Scf00002.g566, Scf00199.g12296, Scf00130.g9889, Scf00190.g12005, Scf00340.g15836, Scf00017.g2450, Scf00472.g18225, Scf00255.g13918,
Scf00493.g18569, Scf00641.g20361, Scf00031.g3930, Scf00059.g6143, Scf00054.g5766, Scf00239.g13535, Scf00020.g2753, Scf00946.g22875, Scf00661.g20580, Scf00374.g16503, Scf01297.g24434, Scf00123.g9597, Scf00113.g9090, Scf00761.g21512, Scf00227.g13170, Scf00087.g7741, Scf00126.g9748, Scf00123.g9568, Scf00163.g11174, Scf00226.g13157, Scf00761.g21513, Scf00066.g6579, Scf00008.g1405, Scf00204.g12481, Scf00570.g19585,
Scf00087.g7744, Scf00019.g2683, Scf00031.g3874, Scf00153.g10756, Scf00444.g17795, Scf00009.g1488, Scf00227.g13192, Scf00002.g417, Scf00051.g5543, Scf00010.g1680, Scf00078.g7228, Scf00201.g12377, Scf00091.g7972, Scf00040.g4657, Scf00018.g2592, Scf00034.g4191, Scf00246.g13689, Scf00951.g22911, Scf00001.g133, Scf00011.g1710, Scf00028.g3540, Scf00562.g19478, Scf00218.g12937, Scf00069.g6762, Scf00056.g5884,
Scf00028.g3572, Scf00078.g7195, Scf00769.g21589, Scf00711.g21047, Scf00250.g13771, Scf00068.g6667, Scf00120.g9457, Scf00583.g19761, Scf00361.g16265, Scf00109.g8919, Scf00331.g15640, Scf00706.g20994, Scf00014.g2096, Scf00184.g11792, Scf00225.g13135, Scf00378.g16599, Scf00040.g4661, Scf00049.g5364, Scf00112.g9083, Scf01194.g24113, Scf00787.g21758, Scf00203.g12439, Scf00514.g18874, Scf00434.g17626, Scf00260.g14024,
Scf00197.g12225, Scf00061.g6252, Scf00001.g48, Scf00024.g3204, Scf00100.g8440, Scf00130.g9890, Scf00088.g7828, Scf00409.g17171, Scf00279.g14499, Scf00345.g15920, Scf00837.g22128, Scf00162.g11119, Scf00274.g14376, Scf00028.g3549, Scf00054.g5752, Scf00277.g14456, Scf00334.g15706, Scf00088.g7794, Scf00032.g3973, Scf00008.g1437, Scf00353.g16111, Scf00158.g10957, Scf00655.g20519, Scf00160.g11043, Scf00336.g15748,
Scf00122.g9541, Scf00900.g22591, Scf00027.g3451, Scf00410.g17185, Scf00725.g21176, Scf00150.g10654, Scf00008.g1438, Scf00198.g12266, Scf00051.g5542, Scf00444.g17796, Scf01114.g23774, Scf00377.g16566, Scf00001.g62, Scf00019.g2705, Scf00082.g7456, Scf00044.g4986, Scf00024.g3186, Scf00003.g634, Scf00233.g13365, Scf00045.g5071, Scf00230.g13272, Scf00392.g16846, Scf00093.g8072, Scf00138.g10209, Scf00266.g14165,
Scf00002.g551, Scf00455.g17969, Scf00026.g3340, Scf00964.g23002, Scf00197.g12233, Scf00098.g8391, Scf00049.g5406, Scf00037.g4379, Scf00230.g13278, Scf00387.g16759, Scf00540.g19213, Scf00199.g12304, Scf00030.g3816, Scf00145.g10446, Scf00023.g3092, Scf00015.g2236, Scf00296.g14907, Scf00004.g834, Scf00034.g4174, Scf00010.g1661, Scf00094.g8168, Scf00036.g4293, Scf00078.g7227, Scf00115.g9183, Scf00562.g19479,
Scf00062.g6290, Scf00033.g4079
